Organism: Thioalbus denitrificans. Proteins placed by automatic annotation (unreviewed entries).

Member: cytochrome-c oxidase (EC 7.1.1.9). Genes: DFQ59_101571 (A0A369CGS0), DFQ59_103282 (A0A369CHJ4)
  4 Fe(II)-[cytochrome c] + O2 + 8 H(+)(in) = 4 Fe(III)-[cytochrome c] + 2 H2O + 4 H(+)(out) [RHEA:11436]
Other members. Genes: DFQ59_101574 (A0A369CHV9)

Pathway: oxidative phosphorylation (energy metabolism) in Thioalbus denitrificans.
